Organism: Avicennia marina
Source: MapMan bin assignment (PLAZA 5.0)

Genes assigned to this bin (10):
MSTRG.16834, MSTRG.18458, MSTRG.23272, MSTRG.17518, MSTRG.24269, MSTRG.2500, MSTRG.1233, MSTRG.12442, MSTRG.20057, MSTRG.25212

MapMan bin: RNA biosynthesis > transcriptional regulation > transcription factor (SRS)
Identifier: 15.5.45
Parent bin: RNA biosynthesis > transcriptional regulation
